Organism: Frigidibacter mobilis cai42, genome GCF_001620265.1 (Alphaproteobacteria); 8 of 9 orthologous groups of one pathway present.

- SecA, Preprotein translocase subunit SecA (COG0653): AKL17_RS20355 (WP_066817102.1, 907 aa)
- SecB, Preprotein translocase subunit SecB (COG1952): AKL17_RS21200 (WP_066817332.1, 174 aa)
- SecE, Preprotein translocase subunit SecE (COG0690): AKL17_RS01870 (WP_066809180.1, 65 aa)
- SecG, Protein translocase subunit SecG (COG1314): AKL17_RS13145 (WP_066814105.1, 120 aa)
- SecY, Preprotein translocase subunit SecY (COG0201): AKL17_RS02045 (WP_066809269.1, 453 aa)
- Srp, Signal recognition particle GTPase Srp/Ffh (COG0541): AKL17_RS02425 (WP_066809428.1, 509 aa)
- FtsY, Signal recognition particle GTPase FtsY (COG0552): AKL17_RS12835 (WP_066814010.1, 334 aa)
- YidC, Membrane protein insertase Oxa1/YidC/SpoIIIJ (COG0706): AKL17_RS02160 (WP_084739413.1, 633 aa)
Not found in this genome: Oxa1 (COG1422)

Pathway or system: Sec pathway.
